Pentose phosphate pathway - Paramixta manurensis
KEGG pathway pmak00030
Organism: Paramixta manurensis (Prokaryotes > Bacteria > Enterobacteria > Paramixta)
Derived from the reference map by orthology, which does not show that the pathway is active here.
Class: Metabolism > Carbohydrate metabolism

The pentose phosphate pathway is a process of glucose turnover that produces NADPH as reducing equivalents and pentoses as essential parts of nucleotides. There are two different phases in the pathway. One is irreversible oxidative phase in which glucose-6P is converted to ribulose-5P by oxidative decarboxylation, and NADPH is generated. The other is reversible non-oxidative phase in which phosphorylated sugars are interconverted to generate xylulose-5P, ribulose-5P, and ribose-5P. Phosphoribosyl pyrophosphate (PRPP) formed from ribose-5P is an activated compound used in the biosynthesis of histidine and purine/pyrimidine nucleotides. This pathway map also shows the Entner-Doudoroff pathway where 6-P-gluconate is dehydrated and then cleaved into pyruvate and glyceraldehyde-3P.

Pentose phosphate pathway (Pentose phosphate cycle) (module M00004, complete in this genome):
(1) beta-D-Glucose 6-phosphate => D-Glucono-1,5-lactone 6-phosphate. beta-D-Glucose 6-phosphate + NADP+ <=> D-Glucono-1,5-lactone 6-phosphate + NADPH + H+ (R02736, EC 1.1.1.363, 1.1.1.49). Catalysed by glucose-6-phosphate 1-dehydrogenase: PMPD1_2535. Alternatively: beta-D-Glucose 6-phosphate + NAD+ <=> D-Glucono-1,5-lactone 6-phosphate + NADH + H+ (R10907, EC 1.1.1.363). Catalysed by glucose-6-phosphate 1-dehydrogenase: PMPD1_2535.
(2) D-Glucono-1,5-lactone 6-phosphate => 6-Phospho-D-gluconate. D-Glucono-1,5-lactone 6-phosphate + H2O <=> 6-Phospho-D-gluconate (R02035, EC 3.1.1.31). Catalysed by 6-phosphogluconolactonase: PMPD1_1490, PMPD1_3866.
(3) 6-Phospho-D-gluconate => D-Ribulose 5-phosphate. 6-Phospho-D-gluconate + NADP+ <=> D-Ribulose 5-phosphate + CO2 + NADPH + H+ (R01528, EC 1.1.1.44). Catalysed by 6-phosphogluconate dehydrogenase: PMPD1_2827, PMPD1_3698. Alternatively: 6-Phospho-D-gluconate + NAD+ <=> D-Ribulose 5-phosphate + CO2 + NADH + H+ (R10221, EC 1.1.1.343). Catalysed by 6-phosphogluconate dehydrogenase: PMPD1_2827, PMPD1_3698.
(4) D-Ribulose 5-phosphate <=> D-Xylulose 5-phosphate (R01529, EC 5.1.3.1). Catalysed by ribulose-phosphate 3-epimerase: PMPD1_0329, PMPD1_1125.
(5) From the product of step 3: D-Ribulose 5-phosphate <=> D-Ribose 5-phosphate. D-Ribose 5-phosphate <=> D-Ribulose 5-phosphate (R01056, EC 5.3.1.6). Catalysed by ribose 5-phosphate isomerase A: PMPD1_3631; ribose 5-phosphate isomerase B: PMPD1_1117, PMPD1_3217.
(6) D-Ribose 5-phosphate + D-Xylulose 5-phosphate <=> Sedoheptulose 7-phosphate + D-Glyceraldehyde 3-phosphate. Sedoheptulose 7-phosphate + D-Glyceraldehyde 3-phosphate <=> D-Ribose 5-phosphate + D-Xylulose 5-phosphate (R01641, EC 2.2.1.1). Catalysed by transketolase: PMPD1_3009, PMPD1_3010, PMPD1_3219, PMPD1_3467, PMPD1_3468, PMPD1_3641.
(7) Sedoheptulose 7-phosphate + D-Glyceraldehyde 3-phosphate <=> D-Erythrose 4-phosphate + D-Fructose 6-phosphate (R08575, EC 2.2.1.2). Catalysed by transaldolase: PMPD1_0799, PMPD1_3218.
(8) D-Erythrose 4-phosphate + D-Xylulose 5-phosphate <=> D-Fructose 6-phosphate + D-Glyceraldehyde 3-phosphate. D-Fructose 6-phosphate + D-Glyceraldehyde 3-phosphate <=> D-Erythrose 4-phosphate + D-Xylulose 5-phosphate (R01067, EC 2.2.1.1). Catalysed by transketolase: PMPD1_3009, PMPD1_3010, PMPD1_3219, PMPD1_3467, PMPD1_3468, PMPD1_3641.
(9) D-Fructose 6-phosphate <=> alpha-D-Glucose 6-phosphate. alpha-D-Glucose 6-phosphate <=> D-Fructose 6-phosphate (R13199, EC 5.3.1.9). Catalysed by glucose-6-phosphate isomerase: PMPD1_4034; glucose-6-phosphate isomerase, archaeal: PMPD1_0572.
(10) alpha-D-Glucose 6-phosphate <=> beta-D-Glucose 6-phosphate (R02739, EC 5.3.1.9). Catalysed by glucose-6-phosphate isomerase: PMPD1_4034; glucose-6-phosphate isomerase, archaeal: PMPD1_0572.

Formaldehyde assimilation, ribulose monophosphate pathway (module M00345, partly present):
(1) D-Ribulose 5-phosphate + Formaldehyde <=> D-arabino-Hex-3-ulose 6-phosphate. Reaction R05338. No gene is listed for this step.
(2) D-arabino-Hex-3-ulose 6-phosphate <=> D-Fructose 6-phosphate (R05339, EC 5.3.1.27). Catalysed by 6-phospho-3-hexuloisomerase: PMPD1_0051, PMPD1_1126, PMPD1_3699.
(3) D-Fructose 6-phosphate => D-Fructose 1,6-bisphosphate. ATP + D-Fructose 6-phosphate <=> ADP + D-Fructose 1,6-bisphosphate (R00756, EC 2.7.1.11). Catalysed by 6-phosphofructokinase 1: PMPD1_4125.
(4) D-Fructose 1,6-bisphosphate <=> D-Glyceraldehyde 3-phosphate. D-Fructose 1,6-bisphosphate <=> Glycerone phosphate + D-Glyceraldehyde 3-phosphate (R01068, EC 4.1.2.13). Catalysed by fructose-bisphosphate aldolase, class II: PMPD1_3637; fructose-bisphosphate aldolase, class I: PMPD1_1070, PMPD1_2877.

Further reactions:
2-Dehydro-3-deoxy-6-phospho-D-gluconate <=> D-Glyceraldehyde 3-phosphate + Pyruvate (R05605, EC 4.1.2.14). Catalysed by 2-dehydro-3-deoxyphosphogluconate aldolase / (4S)-4-hydroxy-2-oxoglutarate aldolase: PMPD1_0571, PMPD1_2534.
D-Ribose 5-phosphate <=> 5-Phospho-alpha-D-ribose 1-diphosphate. ATP + D-Ribose 5-phosphate <=> AMP + 5-Phospho-alpha-D-ribose 1-diphosphate (R01049, EC 2.7.6.1). Catalysed by ribose-phosphate pyrophosphokinase: PMPD1_0362, PMPD1_2005.
2-Dehydro-3-deoxy-D-gluconate => 2-Dehydro-3-deoxy-6-phospho-D-gluconate. ATP + 2-Dehydro-3-deoxy-D-gluconate <=> ADP + 2-Dehydro-3-deoxy-6-phospho-D-gluconate (R01541, EC 2.7.1.45). Catalysed by 2-dehydro-3-deoxygluconokinase: PMPD1_0039, PMPD1_0154.
D-Xylulose 5-phosphate => D-Glyceraldehyde 3-phosphate. D-Xylulose 5-phosphate + Orthophosphate <=> Acetyl phosphate + D-Glyceraldehyde 3-phosphate + H2O (R01621, EC 4.1.2.9). Catalysed by xylulose-5-phosphate/fructose-6-phosphate phosphoketolase: PMPD1_0164.
D-Fructose 1,6-bisphosphate => D-Fructose 6-phosphate. D-Fructose 1,6-bisphosphate + H2O <=> D-Fructose 6-phosphate + Orthophosphate (R00762, EC 3.1.3.11). Catalysed by fructose-1,6-bisphosphatase II: PMPD1_4118; fructose-1,6-bisphosphatase I: PMPD1_3880.
alpha-D-Glucose 6-phosphate <=> beta-D-Fructose 6-phosphate (R02740, EC 5.3.1.9). Catalysed by glucose-6-phosphate isomerase: PMPD1_4034; glucose-6-phosphate isomerase, archaeal: PMPD1_0572.
D-Gluconic acid => 6-Phospho-D-gluconate. ATP + D-Gluconic acid <=> ADP + 6-Phospho-D-gluconate (R01737, EC 2.7.1.12). Catalysed by gluconokinase: PMPD1_0287; gluconokinase: PMPD1_3701.
D-Gluconic acid <=> 2-Keto-D-gluconic acid. D-Gluconic acid + NADP+ <=> 2-Keto-D-gluconic acid + NADPH + H+ (R01739, EC 1.1.1.215). Catalysed by glyoxylate/hydroxypyruvate/2-ketogluconate reductase: PMPD1_0037.
D-Gluconic acid => 2-Keto-D-gluconic acid. D-Gluconic acid + FAD <=> 2-Keto-D-gluconic acid + FADH2 (R01741, EC 1.1.99.3). Catalysed by gluconate 2-dehydrogenase alpha chain: PMPD1_3967; gluconate 2-dehydrogenase gamma chain: PMPD1_3968.
D-Ribose <=> D-Ribose 5-phosphate. ATP + D-Ribose <=> ADP + D-Ribose 5-phosphate (R01051, EC 2.7.1.15). Catalysed by ribokinase: PMPD1_0617, PMPD1_0774, PMPD1_3229, PMPD1_4290.
alpha-D-Ribose 1-phosphate <=> D-Ribose 5-phosphate (R01057, EC 5.4.2.2, 5.4.2.7). Catalysed by phosphoglucomutase: PMPD1_1435; phosphopentomutase: PMPD1_0763.
2-Deoxy-D-ribose 1-phosphate <=> 2-Deoxy-D-ribose 5-phosphate (R02749, EC 5.4.2.7). Catalysed by phosphopentomutase: PMPD1_0763.
2-Deoxy-D-ribose 5-phosphate <=> D-Glyceraldehyde 3-phosphate. 2-Deoxy-D-ribose 5-phosphate <=> D-Glyceraldehyde 3-phosphate + Acetaldehyde (R01066, EC 4.1.2.4). Catalysed by deoxyribose-phosphate aldolase: PMPD1_0761.
Deoxyribose <=> 2-Deoxy-D-ribose 5-phosphate. 2-Deoxy-D-ribose 5-phosphate + ADP <=> Deoxyribose + ATP (R02750, EC 2.7.1.15, 2.7.1.229). Catalysed by ribokinase: PMPD1_0617, PMPD1_0774, PMPD1_3229, PMPD1_4290.
D-Glucose => D-Glucono-1,5-lactone. D-Glucose + Ubiquinone <=> D-Glucono-1,5-lactone + Ubiquinol (R06620, EC 1.1.5.2). Catalysed by quinoprotein glucose dehydrogenase: PMPD1_1748, PMPD1_3955.
D-Ribose 1,5-bisphosphate => 5-Phospho-alpha-D-ribose 1-diphosphate. D-Ribose 1,5-bisphosphate + ATP <=> 5-Phospho-alpha-D-ribose 1-diphosphate + ADP (R06836, EC 2.7.4.23). Catalysed by ribose 1,5-bisphosphokinase: PMPD1_2725.

Modules complete in this genome:
Glucuronate degradation, glucuronate => pyruvate + glyceraldehyde-3P (M00061)
Pentose phosphate pathway (Pentose phosphate cycle) (M00004)
PRPP biosynthesis, ribose-5P => PRPP (M00005)
Pentose phosphate pathway, oxidative phase, glucose-6P => ribulose-5P (M00006)
Pentose phosphate pathway, non-oxidative phase, fructose-6P => ribose-5P (M00007)
